Organism: Pseudomonas meliae. Proteins placed by automatic annotation (unreviewed entries).

Sub-pathway: (S)-tetrahydrodipicolinate from L-aspartate
Step 1 of 4: aspartate kinase (EC 2.7.2.4). Genes: ALO64_00231 (A0A0P9UHZ6)
  L-aspartate + ATP = 4-phospho-L-aspartate + ADP [RHEA:23776]
Step 2 of 4: aspartate-semialdehyde dehydrogenase (EC 1.2.1.11). Genes: asd (ALO64_03848, A0A0P9V5C0)
  L-aspartate 4-semialdehyde + phosphate + NADP(+) = 4-phospho-L-aspartate + NADPH + H(+) [RHEA:24284]
Step 3 of 4: 4-hydroxy-tetrahydrodipicolinate synthase (EC 4.3.3.7). Genes: dapA (ALO64_02547, A0A0P9UJK5), dapA (ALO64_02638, A0A0P9XBS4)
  L-aspartate 4-semialdehyde + pyruvate = (2S,4S)-4-hydroxy-2,3,4,5-tetrahydrodipicolinate + H2O + H(+) [RHEA:34171]
Step 4 of 4: 4-hydroxy-tetrahydrodipicolinate reductase (EC 1.17.1.8). Genes: dapB (ALO64_03655, A0A0P9UXA2)
  (S)-2,3,4,5-tetrahydrodipicolinate + NADP(+) + H2O = (2S,4S)-4-hydroxy-2,3,4,5-tetrahydrodipicolinate + NADPH + H(+) [RHEA:35331]
  (S)-2,3,4,5-tetrahydrodipicolinate + NAD(+) + H2O = (2S,4S)-4-hydroxy-2,3,4,5-tetrahydrodipicolinate + NADH + H(+) [RHEA:35323]

Sub-pathway: LL-2,6-diaminopimelate from (S)-tetrahydrodipicolinate (succinylase route)
Step 1 of 3: 2,3,4,5-tetrahydropyridine-2,6-dicarboxylate N-succinyltransferase (EC 2.3.1.117). Genes: dapD (ALO64_04497, A0A0P9UGG2)
  (S)-2,3,4,5-tetrahydrodipicolinate + succinyl-CoA + H2O = (S)-2-succinylamino-6-oxoheptanedioate + CoA [RHEA:17325]
Step 3 of 3: succinyl-diaminopimelate desuccinylase (EC 3.5.1.18). Genes: ALO64_03307 (A0A0P9ZW08)
  N-succinyl-(2S,6S)-2,6-diaminopimelate + H2O = (2S,6S)-2,6-diaminopimelate + succinate [RHEA:22608]

Sub-pathway: DL-2,6-diaminopimelate from LL-2,6-diaminopimelate
Step 1 of 1: diaminopimelate epimerase (EC 5.1.1.7). Genes: dapF (ALO64_00835, A0A0P9UGA1)
  (2S,6S)-2,6-diaminopimelate = meso-2,6-diaminopimelate [RHEA:15393]

Sub-pathway: L-lysine from DL-2,6-diaminopimelate
Step 1 of 1: diaminopimelate decarboxylase (EC 4.1.1.20). Genes: lysA (ALO64_00836, A0A0P9Z7L7)
  meso-2,6-diaminopimelate + H(+) = L-lysine + CO2 [RHEA:15101]

Pathway: L-lysine biosynthesis via DAP pathway (amino-acid biosynthesis) in Pseudomonas meliae.
